# IgSF CAM signaling - Etheostoma cragini (Arkansas darter)
KEGG pathway ecra04517
Organism: Etheostoma cragini (Arkansas darter) (Eukaryotes > Animals > Fishes > other Teleostei)
Derived from the reference map by orthology, which does not show that the pathway is active here.

Interactions and regulation (reference wiring, genes placed by orthology):
- Key: -> activation, -| inhibition, => induced expression, =| repressed expression, --- binding, -+- dissociation, ..> indirect effect, -/- lost interaction, ... state change.
- nrcama/117949404 [NRCAM] --- nrcama/117949404 [NRCAM]
- nrcama/117949404 [NRCAM] -> the complex of nrp2a/117952740 [NRP2] + plxna4 group (plxna4, plxna2, plxna1a, 117943335 [PLXNA], 117943400 [PLXNA]); ank2b group (ank2b, ank3a, 117935502 [ANK2], 117937160 [ANK3]); ezra/ezrb; kcnq3/117947817 [KCNQ2]
- ank2b group --- sptbn4a group (sptbn4a, sptan1, sptbn2, 117942516 [SPTBN1_4_5])
- ezra/ezrb --- actb1/actb2/117944346 [ACTB_G1]
- f11r.1 --- f11r.1
- f11r.1 -> afdna/117935742 [AF6]; rapgef6/rapgef2; the complex of pard3ab/117937671 [PARD3] + pard6b/pard6a/pard6gb + prkci; tjp1b group (tjp1b, tjp1a, tjp2a, 117944221 [TJP2])
- rapgef6/rapgef2 -> 117943332 [RAP1A]/117947038 [RAP1A]
- afdna/117935742 [AF6] -> 117943332 [RAP1A]/117947038 [RAP1A]
- nfasca/nfascb --- nrcama/117949404 [NRCAM]
- cntn1b/cntn2/117949410 [CNTN1] --- nrcama/117949404 [NRCAM]
- gldn --- nrcama/117949404 [NRCAM]
- ntn5 group (ntn5, ntn1a, ntn2, ntn1b) --- dcc
- dcc -> ptk2ab/ptk2aa; nck1b; plcg1/plcg2/117949908 [PLCG1]
- ptk2ab/ptk2aa -> fyna group (fyna, fynb, src, 117943574 [SRC])
- fyna group -> 117947658 [RHOA]
- plcg1/plcg2/117949908 [PLCG1] -> D-myo-Inositol 1,4,5-trisphosphate
- nck1b -> cdc42 group (cdc42, cdc42l, 117947828 [CDC42], 117957009 [CDC42]); 117937041 [RAC1]/117958741 [RAC1]
- ntn5 group --- the complex of unc5db group (unc5db, unc5a, unc5c, unc5b, 117944715 [UNC5], 117959826 [UNC5]) + dcc
- the complex of unc5db group + dcc -> ptpn11a/117947049 [PTPN11]
- src/117943574 [SRC] -> the complex of unc5db group + dcc (phosphorylation)
- ptk2ab/ptk2aa -> the complex of unc5db group + dcc (phosphorylation)
- itga5 group (itga5, itgb3a, 117942798 [ITGA5], 117936817 [ITGB3]) --- f11r.1
- itgb2/117951450 [ITGAL] --- f11r.1
- jam2a group (jam2a, jam2b, jam3a, jam3b) --- jam2a/jam2b
- jam2a/jam2b -> the complex of pard3ab/117937671 [PARD3] + pard6b/pard6a/pard6gb + prkci; tjp1b group
- itga4/itgb1a/117954741 [ITGB1] --- jam2a/jam2b
- jam2a group --- jam3a/jam3b
- jam3a/jam3b -> the complex of pard3ab/117937671 [PARD3] + pard6b/pard6a/pard6gb + prkci; tjp1b group
- vsig8b/cxadr/vsig8a --- jam3a/jam3b
- itgb2/117937275 [ITGAM] --- jam3a/jam3b
- l1cama/117941020 [L1CAM] --- l1cama/117941020 [L1CAM]
- l1cama/117941020 [L1CAM] -> kdr; fgfr1a; the complex of nrp1a/117954738 [NRP1] + plxna4 group; ank2b group; ezra/ezrb; map2/117939225 [MAP2]
- map2/117939225 [MAP2] --- tuba5 group (tuba5, tubb1, tubb5, 117939214 [TUBA], 117947083 [TUBA], 117935947 [TUBB], 117945882 [TUBB], 117957256 [TUBB], 117959114 [TUBB])
- cntn1b/cntn2/117949410 [CNTN1] --- l1cama/117941020 [L1CAM]
- gldn --- nfasca/nfascb
- nfasca/nfascb -> ank2b group; ezra/ezrb; scn8ab/scn8aa
- slit1a/slit2/117961823 [SLIT1] --- robo1/robo2/117955258 [ROBO1]
- robo1/robo2/117955258 [ROBO1] -> srgap3 group (srgap3, srgap2, arhgap4b, srgap1a, 117938912 [SRGAP], 117944063 [SRGAP]); abl1
- robo1/robo2/117955258 [ROBO1] -| akt3b group (akt3b, akt1, akt2, akt3a, 117955971 [AKT])
- abl1 -| ctnnb1/117956330 [CTNNB1] (phosphorylation)
- ctnnb1/117956330 [CTNNB1] --- cdh2/117949958 [CDH2]
- srgap3 group -| cdc42 group; 117947658 [RHOA]
- akt3b group -| gsk3ba (phosphorylation)
- gsk3ba -| ctnnb1/117956330 [CTNNB1] (phosphorylation)
- robo3 -> robo1/robo2/117955258 [ROBO1]
- itgb2 --- jam3a/jam3b
- itga5 group --- jam3a/jam3b
- igsf5b/igsf5a --- igsf5b/igsf5a
- igsf5b/igsf5a -> magi1b/117948168 [AIP3]
- jam3a/jam3b --- vsig8b/cxadr/vsig8a
- vsig8b/cxadr/vsig8a -> tjp1b/tjp1a; si:dkey-92j12.5/117962084 [MPDZ]; magi1b/117948168 [AIP3]; rapgef6
- magi1b/117948168 [AIP3] -> 117943332 [RAP1A]/117947038 [RAP1A]
- rapgef6 -> 117943332 [RAP1A]/117947038 [RAP1A]
- vsig8b/cxadr/vsig8a --- vsig8b/cxadr/vsig8a
- nrcama/117949404 [NRCAM] --- nfasca/nfascb
- the complex of cntnap1 + cntn1b/117949410 [CNTN1] --- nfasca/nfascb
- slit2 --- robo2
- robo2 -| nck1b
- robo2 -> srgap3 group
- srgap3 group -| the complex of 117937103 [MYH9s]/117957827 [MYH9s] + myl12.1 group (myl12.1, myl12.2, myl9b, myl6, zgc:153867)
- nck1b -> the complex of waslb/wasla/si:dkey-197j19.6 + pak4 group (pak4, pak2b, pak5, 117935953 [PAK6], 117935857 [PAK2], 117955092 [PAK3])
- the complex of waslb/wasla/si:dkey-197j19.6 + pak4 group -> actb1/actb2/117944346 [ACTB_G1]
- nphs1 -> nck1b
- esamb/esama --- esamb/esama
- esamb/esama -> magi1b/117948168 [AIP3]
- clmpb/clmpa --- clmpb/clmpa
- clmpb/clmpa -> tjp1b/tjp1a
- cntn1b/117949410 [CNTN1] --- cntn1b/117949410 [CNTN1]
- cntn1b/117949410 [CNTN1] -> epb41l3b group (epb41l3b, epb41l2, 117939941 [EPB41L1_2_3], 117942794 [EPB41L1_2_3], si:dkey-178k16.1); fyna/fynb
- epb41l3b group --- sptan1/sptbn2
- nfasca/nfascb --- cntn1b/117949410 [CNTN1]
- l1cama/117941020 [L1CAM] --- cntn1b/117949410 [CNTN1]
- nrcama/117949404 [NRCAM] --- cntn1b/117949410 [CNTN1]
- ptprz1a/117938623 [PTPRZ] --- cntn1b/117949410 [CNTN1]
- cntn2 --- cntn2
- cntn2 -> epb41l3b group; kcna1a group (kcna1a, kcna2b, kcna4, 117943715 [KCNA2], 117938489 [KCNA6], 117949436 [KCNA6]); lyn
- cntnap1 -> cntn1b/117949410 [CNTN1]
- slit2 --- the complex of robo1/117955258 [ROBO1] + robo4
- the complex of robo1/117955258 [ROBO1] + robo4 -> unc5db group; cdc42 group; 117945159 [PXN]; git1
- unc5db group -| kdr
- git1 -| arf6b/arf6a
- arf6b/arf6a -> 117937041 [RAC1]/117958741 [RAC1]
- 117945159 [PXN] -| arf6b/arf6a
- cdc42 group -> baiap2b/baiap2a/zgc:158689
- baiap2b/baiap2a/zgc:158689 -> actb1/actb2/117944346 [ACTB_G1] (indirect effect)
- ptprdb group (ptprdb, ptprfa, ptprsa, 117934721 [PTPRD], 117954876 [PTPRF], 117954877 [PTPRS]) --- ptprdb group
- ptprdb group -> ppfia1 group (ppfia1, ppfia2, ppfia4, ppfia3, 117936992 [PPFIA]); the complex of caskin2a group (caskin2a, caskin1, 117954064 [CASKIN], 117958247 [CASKIN]) + caska/117939342 [CASK]; triob/117957010 [TRIO]
- ppfia1 group -> rims1b/117960400 [RIMS1]; git1; grip2b/117947434 [GRIP]
- triob/117957010 [TRIO] -> 117947658 [RHOA]; 117937041 [RAC1]/117958741 [RAC1]
- lrfn5a/lrfn5b --- ptprdb group
- lrrc4bb/lrrc4ba --- ptprdb group
- lrrc4cb/lrrc4ca --- ptprfa/117954876 [PTPRF]
- ncam1b group (ncam1b, ncam3, ncam1a, 117939252 [NCAM]) --- cntn2
- l1cama/117941020 [L1CAM] --- cntn2
- nrcama/117949404 [NRCAM] --- cntn2
- appa/appb --- cntn2
- ptprz1a/117938623 [PTPRZ] --- cntn2
- cntnap2a/cntnap2b -> cntn2
- nphs1 --- nphs1; kirrel1a group (kirrel1a, kirrel3b, kirrel2, kirrel1b, 117955456 [KIRREL])
- kirrel1a group -> cd2ap; tjp1b/tjp1a; nck1b/nck2a; the complex of pard3ab/117937671 [PARD3] + pard6b/pard6a/pard6gb + prkci; caska/117939342 [CASK]
- nck1b/nck2a -> waslb/wasla/si:dkey-197j19.6 (indirect effect)
- waslb/wasla/si:dkey-197j19.6 -> arpc5b group (arpc5b, arpc4l, arpc4, arpc3, arpc1b, arpc1a, arpc2, 117954655 [ARPC5], zgc:86896, zgc:101810, 117960070 [ACTR2]) (indirect effect)
- arpc5b group -> actb1/actb2/117944346 [ACTB_G1]
- tjp1b/tjp1a -> magi1b/117948168 [AIP3] (indirect effect)
- magi1b/117948168 [AIP3] -> actb1/actb2/117944346 [ACTB_G1]
- cd2ap -> nphs2 (indirect effect)
- nphs2 -> trpc6b/trpc6a; actb1/actb2/117944346 [ACTB_G1]
- nphs1 -> cd2ap; tjp1b/tjp1a; nck1b/nck2a; the complex of pard3ab/117937671 [PARD3] + pard6b/pard6a/pard6gb + prkci
- kirrel1a group --- nphs1; kirrel1a group
- ntrk3b/ntrk3a --- ptprsa/117954877 [PTPRS]
- ptprsa/117954877 [PTPRS] -> ctnnb1/117956330 [CTNNB1] (dephosphorylation)
- ctnnb1/117956330 [CTNNB1] --- cdh31/117941851 [CDH1]
- slitrk5 group (slitrk5, slitrk5b, slitrk6, slitrk2, 117939441 [SLITRK1]) --- ptprsa/117954877 [PTPRS]
- il1rapl2/il1rapl1a/117939346 [IL1RAPL] --- ptprdb/117934721 [PTPRD]
- ptprdb/117934721 [PTPRD] -> mtss2b group (mtss2b, mtss1, mtss1la, 117945720 [MTSS1], 117957200 [MTSS1])
- nlgn4xa group (nlgn4xa, nlgn1, nlgn3a, nlgn3b, nlgn2b, 117934937 [NLGN], 117952877 [NLGN]) --- ptprdb/117934721 [PTPRD]
- mpz --- mpz
- mpz -> pmp22b/pmp22a
- 117947658 [RHOA]/117937041 [RAC1]/117958741 [RAC1] -> ptk2ab/ptk2aa; bcar1; 117945159 [PXN]; mylk4b group (mylk4b, mylk4a, mylk5, 117936491 [MYLK]) (indirect effect)
- 117947658 [RHOA]/117937041 [RAC1]/117958741 [RAC1] -> msna group (msna, ezra, ezrb, 117952227 [MSN]); actn1/actn4
- actn1/actn4 --- actb1/actb2/117944346 [ACTB_G1]
- msna group --- actb1/actb2/117944346 [ACTB_G1]
- prkcaa group (prkcaa, prkcg, si:ch73-374l24.1, 117954179 [PRKCB], 117957402 [PRKCB]) -> mapk12b group (mapk12b, mapk11, mapk14b, mapk14a, mapk13, mapk12a, zgc:171775); mapk8b group (mapk8b, mapk9, mapk10, mapk8a); mapk1/mapk3 (indirect effect)
- slitrk3a group (slitrk3a, slitrk2, 117939441 [SLITRK1], 117935954 [SLITRK3]) --- ptprdb/117934721 [PTPRD]
- nectin3a group (nectin3a, nectin3b, nectin1b, nectin1a, nectin4a, nectin4b, si:ch211-214p13.3) --- nectin1b/nectin1a/si:ch211-214p13.3
- nectin1b/nectin1a/si:ch211-214p13.3 -> afdna/117935742 [AF6]
- afdna/117935742 [AF6] -> lmo7a/117950606 [LMO7]; ssx2ipa/117950643 [SSX2IP]/si:ch211-286b5.4; actn1/actn4; 117960909 [SORBS1]; cdc42 group
- ssx2ipa/117950643 [SSX2IP]/si:ch211-286b5.4 -> actb1/actb2/117944346 [ACTB_G1]
- lmo7a/117950606 [LMO7] -> actb1/actb2/117944346 [ACTB_G1]
- actn1/actn4 -> actb1/actb2/117944346 [ACTB_G1]
- cdc42 group -> iqgap1 (indirect effect)
- 117943332 [RAP1A]/117947038 [RAP1A] -> iqgap1 (indirect effect)
- 117960909 [SORBS1] -> actb1/actb2/117944346 [ACTB_G1]
- nectin3a/nectin3b/117946230 [NECTIN2] --- 117946230 [NECTIN2]
- 117946230 [NECTIN2] -> afdna/117935742 [AF6]
- fyna/fynb/lck -> prkcq; inpp5d (phosphorylation)
- inpp5d -> dok1b/dok1a/117944844 [DOK2] (indirect effect)
- dok1b/dok1a/117944844 [DOK2] -> 117945189 [RASA1] (indirect effect)
- cd226 --- 117946230 [NECTIN2]
- nectin3b group (nectin3a, nectin3b, nectin1b, nectin1a, nectin4a, nectin4b, si:ch211-214p13.3, 117946230 [NECTIN2]) --- nectin3a/nectin3b
- nectin3a/nectin3b -> afdna/117935742 [AF6]
- nectin1b group (nectin1b, nectin1a, nectin4a, nectin4b, si:ch211-214p13.3) --- nectin4a/nectin4b
- nectin4a/nectin4b -> afdna/117935742 [AF6]
- cadm4 group (cadm4, cadm1b, cadm1a, cadm2b, cadm2a, cadm3, nectin1b, nectin1a, si:ch211-214p13.3) --- cadm3
- cadm3 -> caska/117939342 [CASK]; mpp3a group (mpp3a, pals2a, pals2b, 117937292 [MPP3]); epb41l3b group
- mpp3a group -> actb1/actb2/117944346 [ACTB_G1] (indirect effect)
- caska/117939342 [CASK] -> actb1/actb2/117944346 [ACTB_G1] (indirect effect)
- epb41l3b group -> actb1/actb2/117944346 [ACTB_G1] (indirect effect)
- cadm1b group (cadm1b, cadm1a, cadm2b, cadm2a, nectin3a, nectin3b, cadm3) --- cadm1b/cadm1a
- cadm1b/cadm1a -> caska/117939342 [CASK]; mpp3a group; epb41l3b group
- si:cabz01074946.1 --- si:cabz01074946.1
- si:cabz01074946.1 -> si:ch73-264p11.1; ptpn6/ptpn11a/117947049 [PTPN11]; inpp5d; 117943336 [CSK]/117949649 [CSK]
- si:ch73-264p11.1 -> fyna/fynb
- fyna/fynb -> plcg1/plcg2/117949908 [PLCG1] (phosphorylation)
- plcg1/plcg2/117949908 [PLCG1] -> Calcium cation (indirect effect)
- plcg1/plcg2/117949908 [PLCG1] -> mapk1/mapk3 (indirect effect)
- 117955209 [CRTAM] --- cadm1b/cadm1a
- 117946230 [NECTIN2] --- cd226
- cd226 -> the complex of itgb2/117951450 [ITGAL] + fyna/fynb; grb2b
- grb2b -> lcp2b/lcp2a
- grb2b -> pik3r3b group (pik3r3b, pik3r2, pik3r1, pik3cb, pik3cd, 117944918 [PIK3R1_2_3], 117950300 [PIK3R1_2_3], 117954000 [PIK3R1_2_3], 117940919 [PIK3CA_B_D], 117950011 [PIK3CA_B_D], 117954189 [PIK3CA_B_D]) (indirect effect)
- pik3r3b group -> akt3b group (indirect effect)
- akt3b group -| foxo1a/117955707 [FOXO1] (phosphorylation)
- grb2b -> inpp5d
- inpp5d -| map2k1/map2k2a/map2k2b; pik3r3b group; traf6 (indirect effect)
- 117942429 [CD86] --- si:dkey-1h24.6/117953422 [CD28]
- si:dkey-1h24.6/117953422 [CD28] -> pik3r3b group; grb2b
- pik3r3b group -> pdpk1b (indirect effect)
- pdpk1b -> akt3b group (indirect effect)

Genes:
- 117936491: myosin light chain kinase, smooth muscle-like isoform X1 [K00907; EC 2.7.11.18]
- mylk4b (117950394): myosin light chain kinase 2, skeletal/cardiac muscle isoform X1 [K00907; EC 2.7.11.18]
- mylk4a (117954407): myosin light chain kinase 2, skeletal/cardiac muscle isoform X1 [K00907; EC 2.7.11.18]
- mylk5 (117957953): myosin light chain kinase, smooth muscle isoform X1 [K00907; EC 2.7.11.18]
- 117940919: phosphatidylinositol 4,5-bisphosphate 3-kinase catalytic subunit alpha isoform-like [K00922; EC 2.7.1.153]
- pik3cb (117941822): phosphatidylinositol 4,5-bisphosphate 3-kinase catalytic subunit beta isoform [K00922; EC 2.7.1.153]
- pik3cd (117947614): phosphatidylinositol 4,5-bisphosphate 3-kinase catalytic subunit delta isoform isoform X1 [K00922; EC 2.7.1.153]
- 117950011: phosphatidylinositol 4,5-bisphosphate 3-kinase catalytic subunit alpha isoform-like [K00922; EC 2.7.1.153]
- 117954189: phosphatidylinositol 4,5-bisphosphate 3-kinase catalytic subunit alpha isoform [K00922; EC 2.7.1.153]
- plcg1 (117947430): 1-phosphatidylinositol 4,5-bisphosphate phosphodiesterase gamma-1 isoform X1 [K01116; EC 3.1.4.11]
- 117949908: 1-phosphatidylinositol 4,5-bisphosphate phosphodiesterase gamma-1-like isoform X1 [K01116; EC 3.1.4.11]
- ctnnb1 (117946135): catenin beta 1 [K02105]
- 117956330: catenin beta 1 [K02105]
- 117944918: phosphatidylinositol 3-kinase regulatory subunit alpha-like isoform X1 [K02649]
- 117950300: phosphatidylinositol 3-kinase regulatory subunit gamma-like isoform X1 [K02649]
- pik3r3b (117950796): phosphoinositide-3-kinase, regulatory subunit 3b (gamma) [K02649]
- pik3r2 (117953620): phosphatidylinositol 3-kinase regulatory subunit beta isoform X1 [K02649]
- 117954000: phosphatidylinositol 3-kinase regulatory subunit gamma-like [K02649]
- pik3r1 (117959815): phosphatidylinositol 3-kinase regulatory subunit alpha isoform X1 [K02649]
- prkcaa (117937306): protein kinase C, alpha, a isoform X1 [K02677; EC 2.7.11.13]
- si:ch73-374l24.1 (117957906): protein kinase C alpha type isoform X1 [K02677; EC 2.7.11.13]
- gsk3ba (117952380): glycogen synthase kinase-3 beta isoform X1 [K03083; EC 2.7.11.26]
- inpp5d (117949856): phosphatidylinositol 3,4,5-trisphosphate 5-phosphatase 1 isoform X1 [K03084; EC 3.1.3.86]
- traf6 (117948342): TNF receptor-associated factor 6 isoform X1 [K03175; EC 2.3.2.27]
- 117962146: fibrinogen alpha chain [K03903]
- fgb (117962124): fibrinogen beta chain [K03904]
- fgg (117954622): fibrinogen gamma chain [K03905]
- 117937671: partitioning defective 3 homolog isoform X1 [K04237]
- pard3ab (117953799): par-3 family cell polarity regulator alpha, b isoform X1 [K04237]
- 117945189: Ras GTPase-activating protein 1 [K04352]
- 117943332: Ras-related protein Rap-1A [K04353]
- 117947038: Ras-related protein Rap-1A [K04353]
- fgfr1a (117944490): fibroblast growth factor receptor 1-A isoform X1 [K04362; EC 2.7.10.1]
- grb2b (117957842): growth factor receptor-bound protein 2b [K04364]
- map2k1 (117949315): dual specificity mitogen-activated protein kinase kinase 1 [K04368; EC 2.7.12.2]
- map2k2a (117950204): dual specificity mitogen-activated protein kinase kinase 2a [K04369; EC 2.7.12.2]
- map2k2b (117954500): dual specificity mitogen-activated protein kinase kinase 2b [K04369; EC 2.7.12.2]
- mapk1 (117944578): mitogen-activated protein kinase 1 [K04371; EC 2.7.11.24]
- mapk3 (117957522): mitogen-activated protein kinase 3 [K04371; EC 2.7.11.24]
- 117937041: Ras-related C3 botulinum toxin substrate 1 [K04392]
- 117958741: Ras-related C3 botulinum toxin substrate 1 [K04392]
- cdc42 (117943341): cell division control protein 42 homolog [K04393]
- cdc42l (117946299): cell division cycle 42, like [K04393]
- 117947828: cell division control protein 42 [K04393]
- 117957009: cell division control protein 42 [K04393]
- 117935857: serine/threonine-protein kinase PAK 2-like [K04410; EC 2.7.11.1]
- pak2b (117950156): serine/threonine-protein kinase PAK 2b [K04410; EC 2.7.11.1]
- mapk8b (117936667): mitogen-activated protein kinase 8 isoform X1 [K04440; EC 2.7.11.24]
- mapk9 (117952085): mitogen-activated protein kinase 9 [K04440; EC 2.7.11.24]
- mapk10 (117959822): mitogen-activated protein kinase 10 isoform X1 [K04440; EC 2.7.11.24]
- mapk8a (117960867): mitogen-activated protein kinase 8 isoform X1 [K04440; EC 2.7.11.24]
- mapk12b (117938704): mitogen-activated protein kinase 12b [K04441; EC 2.7.11.24]
- mapk11 (117938858): mitogen-activated protein kinase 11 isoform X1 [K04441; EC 2.7.11.24]
- mapk14b (117943738): mitogen-activated protein kinase 14B isoform X1 [K04441; EC 2.7.11.24]
- mapk14a (117947167): mitogen-activated protein kinase 14A isoform X1 [K04441; EC 2.7.11.24]
- zgc:171775 (117947245): STKc_p38 domain-containing protein [K04441; EC 2.7.11.24]
- mapk13 (117947999): mitogen-activated protein kinase 13 [K04441; EC 2.7.11.24]
- mapk12a (117948650): mitogen-activated protein kinase 12 [K04441; EC 2.7.11.24]
- akt3b (117934639): RAC-gamma serine/threonine-protein kinase [K04456; EC 2.7.11.1]
- akt1 (117936379): RAC-alpha serine/threonine-protein kinase [K04456; EC 2.7.11.1]
- akt2 (117941951): RAC-beta serine/threonine-protein kinase [K04456; EC 2.7.11.1]
- 117955971: RAC-beta serine/threonine-protein kinase-like [K04456; EC 2.7.11.1]
- akt3a (117959968): RAC-gamma serine/threonine-protein kinase isoform X1 [K04456; EC 2.7.11.1]
- 117947658: rho-related GTP-binding protein RhoA-D isoform X1 [K04513]
- appa (117939197): amyloid beta A4 protein [K04520]
- appb (117953348): amyloid beta A4 protein [K04520]
- scn8ab (117944125): voltage-gated sodium channel type VIII alpha [K04840]
- scn8aa (117947747): voltage-gated sodium channel type VIII alpha [K04840]
- kcna1a (117949434): potassium voltage-gated channel Shaker-related subfamily A member 1 [K04874]
- 117943715: potassium voltage-gated channel Shaker-related subfamily A member 2 [K04875]
- kcna2b (117947635): potassium voltage-gated channel Shaker-related subfamily A member 2 [K04875]
- kcna4 (117944861): potassium voltage-gated channel Shaker-related subfamily A member 4 [K04877]
- 117938489: shaker-related potassium channel tsha2 [K04879]
- 117949436: shaker-related potassium channel tsha2-like [K04879]
- 117947817: potassium voltage-gated channel KQT-like subfamily member 2 [K04927]
- kcnq3 (117954600): potassium voltage-gated channel KQT-like subfamily member 3 [K04928]
- trpc6b (117938446): transient receptor potential cation channel subfamily C member 6 [K04969]
- trpc6a (117955158): transient receptor potential cation channel subfamily C member 6 [K04969]
- kdr (117950140): vascular endothelial growth factor receptor 2 isoform X1 [K05098; EC 2.7.10.1]
- ntrk3b (117945786): NT-3 growth factor receptor isoform X1 [K05101; EC 2.7.10.1]
- ntrk3a (117949207): NT-3 growth factor receptor [K05101; EC 2.7.10.1]
- 117939346: interleukin 1 receptor accessory protein-like [K05170]
- il1rapl2 (117951291): interleukin 1 receptor accessory protein-like [K05170]
- il1rapl1a (117952818): interleukin 1 receptor accessory protein-like [K05170]
- 117942429: CD86 antigen [K05413]
- baiap2b (117936682): BAI1-associated protein 2 [K05627]
- zgc:158689 (117946958): BAI1-associated protein 2 [K05627]
- baiap2a (117957405): BAI1-associated protein 2 [K05627]
- magi1b (117942862): atrophin-1 interacting protein 3 (BAI1-associated protein 1) [K05631]
- 117948168: atrophin-1 interacting protein 3 (BAI1-associated protein 1) [K05631]
- 117941851: cadherin 1, type 1, E-cadherin [K05689]
- cdh31 (117960927): cadherin 1, type 1, E-cadherin [K05689]
- 117944346: actin beta/gamma 1 [K05692]
- actb1 (117952974): actin beta/gamma 1 [K05692]
- actb2 (117957767): actin beta/gamma 1 [K05692]
- ptprfa (117950862): protein tyrosine phosphatase receptor type Fa isoform X1 [K05695; EC 3.1.3.48]
- 117954876: receptor-type tyrosine-protein phosphatase F isoform X1 [K05695; EC 3.1.3.48]
- ptpn6 (117946221): tyrosine-protein phosphatase non-receptor type 6 isoform X1 [K05697; EC 3.1.3.48]
- actn1 (117935411): actinin alpha 1/4 [K05699]
- actn4 (117939558): actinin alpha 1/4 [K05699]
- tjp1b (117949611): tight junction protein 1 [K05701]
- tjp1a (117951061): tight junction protein 1 [K05701]
- 117935742: afadin [K05702]
- afdna (117961822): afadin [K05702]
- fyna (117935692): tyrosine-protein kinase fyna [K05703; EC 2.7.10.2]
- fynb (117961942): tyrosine-protein kinase fynb isoform X1 [K05703; EC 2.7.10.2]
- 117943574: proto-oncogene tyrosine-protein kinase Src-like isoform X1 [K05704; EC 2.7.10.2]
- src (117947225): proto-oncogene tyrosine-protein kinase Src isoform X1 [K05704; EC 2.7.10.2]
- 117951450: integrin alpha L [K05718]
- itgb1a (117937649): integrin beta 1 [K05719]
- 117954741: integrin beta 1 [K05719]
- ptk2ab (117945717): focal adhesion kinase 1 isoform X1 [K05725; EC 2.7.10.2]
- ptk2aa (117957177): protein tyrosine kinase 2aa [K05725; EC 2.7.10.2]
- bcar1 (117948743): breast cancer anti-estrogen resistance 1 [K05726]
- 117943336: tyrosine-protein kinase CSK [K05728; EC 2.7.10.4]
- 117949649: tyrosine-protein kinase CSK-like [K05728; EC 2.7.10.4]
- 117955092: serine/threonine-protein kinase PAK 3 isoform X1 [K05733; EC 2.7.11.1]
- pak4 (117942204): serine/threonine-protein kinase PAK 4 [K05734; EC 2.7.11.1]
- 117935953: serine/threonine-protein kinase PAK 6 [K05735; EC 2.7.11.1]
- pak5 (117961883): serine/threonine-protein kinase PAK 5 isoform X1 [K05736; EC 2.7.11.1]
- git1 (117942451): G protein-coupled receptor kinase interactor 1 [K05737]
- arpc5b (117951143): actin related protein 2/3 complex, subunit 5 [K05754]
- 117954655: actin related protein 2/3 complex, subunit 5 [K05754]
- arpc4l (117942766): actin related protein 2/3 complex, subunit 4 [K05755]
- arpc4 (117944037): actin related protein 2/3 complex, subunit 4 [K05755]
- arpc3 (117958816): actin related protein 2/3 complex, subunit 3 [K05756]
- arpc1b (117952967): actin related protein 2/3 complex, subunit 1A/1B [K05757]
- arpc1a (117952990): actin related protein 2/3 complex, subunit 1A/1B [K05757]
- zgc:86896 (117958221): actin related protein 2/3 complex, subunit 1A/1B [K05757]
- arpc2 (117939134): actin related protein 2/3 complex, subunit 2 [K05758]
- 117945159: histone-lysine N-methyltransferase 2D-like isoform X1 [K05760]
- 117952227: moesin [K05763]
- msna (117955434): moesin [K05763]
- lyn (117954545): tyrosine-protein kinase Lyn isoform X1 [K05854; EC 2.7.10.2]
- lck (117935545): tyrosine-protein kinase Lck [K05856; EC 2.7.10.2]
- plcg2 (117948801): 1-phosphatidylinositol 4,5-bisphosphate phosphodiesterase gamma-2 isoform X1 [K05859; EC 3.1.4.11]
- prkci (117953573): protein kinase C iota type [K06069; EC 2.7.11.13]
- nectin1b (117941654): nectin cell adhesion molecule 1b isoform X1 [K06081]
- si:ch211-214p13.3 (117952899): nectin-1 [K06081]
- nectin1a (117955167): nectin cell adhesion molecule 1a isoform X1 [K06081]
- 117950606: F-box protein 20 [K06084]
- lmo7a (117952386): F-box protein 20 [K06084]
- 117950643: synovial sarcoma, X breakpoint 2 interacting protein [K06085]
- ssx2ipa (117953731): synovial sarcoma, X breakpoint 2 interacting protein [K06085]
- si:ch211-286b5.4 (117959094): synovial sarcoma, X breakpoint 2 interacting protein [K06085]
- 117960909: sorbin and SH3 domain-containing protein 1 isoform X1 [K06086]
- f11r.1 (117955527): junctional adhesion molecule 1 [K06089]
- pard6b (117947398): partitioning defective protein 6 [K06093]
- pard6a (117948761): partitioning defective protein 6 [K06093]
- pard6gb (117957022): partitioning defective protein 6 [K06093]
- si:dkey-92j12.5 (117958173): multiple PDZ domain protein [K06095]
- 117962084: multiple PDZ domain protein [K06095]
- 117944221: tight junction protein 2 [K06098]
- tjp2a (117958834): tight junction protein 2 [K06098]
- 117939342: peripheral plasma membrane protein CASK isoform X1 [K06103; EC 2.7.11.1]
- caska (117953181): peripheral plasma membrane protein CASK [K06103; EC 2.7.11.1]
- sptan1 (117958839): spectrin alpha, non-erythrocytic (fodrin) [K06114]
- 117942516: spectrin beta, non-erythrocytic 1/4/5 [K06115]
- sptbn4a (117955794): spectrin beta, non-erythrocytic 1/4/5 [K06115]
- pdpk1b (117937188): 3-phosphoinositide-dependent protein kinase 1 [K06276; EC 2.7.11.1]
- si:ch211-132g1.1 (117939194): T-cell surface glycoprotein CD2 [K06449]
- 117949448: T-cell surface glycoprotein CD2 [K06449]
- 117937275: integrin alpha M [K06461]
- itgb2 (117952669): integrin beta 2 [K06464]
- si:dkey-1h24.6 (117939430): CD28 antigen [K06470]
- 117953422: CD28 antigen [K06470]
- itga4 (117952582): integrin alpha 4 [K06483]
- 117942798: integrin alpha-5-like [K06484]
- itga5 (117946995): integrin alpha-5 [K06484]
- 117939252: neural cell adhesion molecule [K06491]
- ncam1b (117942482): neural cell adhesion molecule [K06491]
- ncam3 (117946027): neural cell adhesion molecule [K06491]
- ncam1a (117955354): neural cell adhesion molecule [K06491]
- 117936817: integrin beta-3-like [K06493]
- itgb3a (117958412): integrin beta-3a [K06493]
- si:cabz01074946.1 (117935070): CD84 antigen [K06511]
- 117946230: nectin-2-like isoform X1 [K06531]
- 117941020: L1 cell adhesion molecule [K06550]
- l1cama (117947751): L1 cell adhesion molecule [K06550]
- cd226 (117937573): CD226 antigen [K06567]
- nectin3a (117941948): poliovirus receptor-related protein 3 [K06592]
- nectin3b (117955545): poliovirus receptor-related protein 3 [K06592]
- nectin4a (117934775): poliovirus receptor-related 4 [K06593]
- nectin4b (117953688): poliovirus receptor-related 4 [K06593]
- abl1 (117959703): tyrosine-protein kinase ABL1 isoform X1 [K06619; EC 2.7.10.2]
- nrp1a (117937782): neuropilin 1 [K06724]
- 117954738: neuropilin 1 [K06724]
- jam2a (117939584): junctional adhesion molecule 2 [K06735]
- jam2b (117953382): junctional adhesion molecule 2 [K06735]
- 117949958: cadherin 2, type 1, N-cadherin [K06736]
- cdh2 (117954166): cadherin 2, type 1, N-cadherin [K06736]
- robo1 (117941665): roundabout, axon guidance receptor 1 [K06753]
- 117955258: roundabout, axon guidance receptor 1 [K06753]
- robo2 (117938180): roundabout homolog 2 isoform X1 [K06754]
- robo3 (117955137): roundabout, axon guidance receptor 3 [K06755]
- nrcama (117938366): neuronal cell adhesion molecule [K06756]
- 117949404: neuronal cell adhesion molecule [K06756]
- nfasca (117942653): neurofascin [K06757]
- nfascb (117948389): neurofascin [K06757]
- cntn1b (117938887): contactin 1 [K06759]
- 117949410: contactin 1 [K06759]
- cntn2 (117942662): contactin 2 [K06760]
- dcc (117959829): deleted in colorectal carcinoma [K06765]
- mpz (117953671): myelin protein zero [K06770]
- 117934721: receptor-type tyrosine-protein phosphatase delta-like isoform X1 [K06777; EC 3.1.3.48]
- ptprdb (117953800): protein tyrosine phosphatase receptor type Db isoform X1 [K06777; EC 3.1.3.48]
- ptprsa (117950846): receptor-type tyrosine-protein phosphatase S isoform X1 [K06778; EC 3.1.3.48]
- 117954877: receptor-type tyrosine-protein phosphatase S-like isoform X1 [K06778; EC 3.1.3.48]
- cadm3 (117953629): cell adhesion molecule 3 [K06780]
- cadm1b (117941814): cell adhesion molecule 1 [K06781]
- cadm1a (117955357): cell adhesion molecule 1 [K06781]
- cadm2b (117942559): cell adhesion molecule 2 [K06782]
- cadm2a (117955053): cell adhesion molecule 2 [K06782]
- cadm4 (117946614): cell adhesion molecule 4 [K06783]
- robo4 (117955139): roundabout, axon guidance receptor 4 [K06784]
- jam3a (117941643): junctional adhesion molecule 3 [K06785]
- jam3b (117955279): junctional adhesion molecule 3 [K06785]
- igsf5b (117942430): junctional adhesion molecule 4 [K06786]
- igsf5a (117955954): junctional adhesion molecule 4 [K06786]
- esamb (117941641): endothelial cell adhesion molecule [K06787]
- esama (117955273): endothelial cell adhesion molecule [K06787]
- vsig8b (117944510): coxsackievirus and adenovirus receptor [K06788]
- cxadr (117954969): coxsackievirus and adenovirus receptor [K06788]
- vsig8a (117959474): coxsackievirus and adenovirus receptor [K06788]
- clmpb (117942055): adipocyte-specific adhesion molecule [K06789]
- clmpa (117955669): adipocyte-specific adhesion molecule [K06789]
- nrp2a (117939381): neuropilin 2 [K06819]
- 117952740: neuropilin 2 [K06819]
- plxna4 (117938676): plexin A [K06820]
- 117943335: plexin A [K06820]
- 117943400: plexin A [K06820]
- plxna2 (117947110): plexin A [K06820]
- plxna1a (117947228): plexin A [K06820]
- slit1a (117960444): slit 1 [K06838]
- 117961823: slit 1 [K06838]
- slit2 (117935557): slit 2 [K06839]
- ntn5 (117934922): netrin 1 [K06843]
- ntn1a (117935351): netrin 1 [K06843]
- ntn2 (117936715): netrin 1 [K06843]
- ntn1b (117958339): netrin 1 [K06843]
- foxo1a (117941788): forkhead box protein O1-A [K07201]
- 117955707: forkhead box protein O1-A-like [K07201]
- 117947049: tyrosine-protein phosphatase non-receptor type 11-like isoform X1 [K07293; EC 3.1.3.48]
- ptpn11a (117959143): tyrosine-protein phosphatase non-receptor type 11 isoform X1 [K07293; EC 3.1.3.48]
- lcp2b (117951978): lymphocyte cytosolic protein 2 [K07361]
- lcp2a (117955536): lymphocyte cytosolic protein 2 [K07361]
- nck1b (117937686): NCK adaptor protein 1 [K07365]
- 117939214: tubulin alpha-1A chain-like [K07374]
- tuba5 (117947022): tubulin alpha 5 [K07374]
- 117947083: tubulin alpha-1 chain-like isoform X1 [K07374]
- 117935947: tubulin beta-4B chain [K07375]
- tubb1 (117943481): tubulin beta-1 chain [K07375]
- 117945882: tubulin beta-1 chain-like [K07375]
- tubb5 (117946244): tubulin beta-5 chain [K07375]
- 117957256: tubulin beta chain isoform X1 [K07375]
- 117959114: tubulin beta-4B chain-like [K07375]
- 117934937: neuroligin [K07378]
- nlgn4xa (117939466): neuroligin [K07378]
- nlgn1 (117950455): neuroligin [K07378]
- nlgn3a (117951165): neuroligin [K07378]
- 117952877: neuroligin [K07378]
- nlgn3b (117955429): neuroligin [K07378]
- nlgn2b (117956102): neuroligin [K07378]
- cntnap1 (117957410): contactin associated protein 1 [K07379]
- cntnap2a (117937542): contactin associated protein-like 2 [K07380]
- cntnap2b (117954582): contactin associated protein-like 2 [K07380]
- 117944715: netrin receptor unc-5 [K07521]
- unc5db (117944983): netrin receptor unc-5 [K07521]
- unc5a (117951799): netrin receptor unc-5 [K07521]
- unc5c (117959661): netrin receptor unc-5 [K07521]
- 117959826: netrin receptor unc-5 [K07521]
- unc5b (117960004): netrin receptor unc-5 [K07521]
- lrrc4cb (117946350): netrin-G1 ligand [K07523]
- lrrc4ca (117949094): netrin-G1 ligand [K07523]
- 117938912: SLIT-ROBO Rho GTPase activating protein [K07526]
- srgap3 (117943483): SLIT-ROBO Rho GTPase activating protein [K07526]
- srgap2 (117943775): SLIT-ROBO Rho GTPase activating protein [K07526]
- 117944063: SLIT-ROBO Rho GTPase activating protein [K07526]
- arhgap4b (117947231): SLIT-ROBO Rho GTPase activating protein [K07526]
- srgap1a (117948598): SLIT-ROBO Rho GTPase activating protein [K07526]
- arf6b (117936082): ADP-ribosylation factor 6 [K07941]
- arf6a (117961360): ADP-ribosylation factor 6 [K07941]
- si:ch73-264p11.1 (117937636): SH2 domain-containing protein 1B [K07989]
- ezra (117936310): ezrin [K08007]
- ezrb (117961902): ezrin [K08007]
- rapgef2 (117951280): rap guanine nucleotide exchange factor 2 isoform X1 [K08018]
- rapgef6 (117955975): Rap guanine nucleotide exchange factor 6 [K08020]
- 117938623: receptor-type tyrosine-protein phosphatase zeta-like isoform X1 [K08114; EC 3.1.3.48]
- ptprz1a (117949704): receptor-type tyrosine-protein phosphatase zeta isoform X1 [K08114; EC 3.1.3.48]
- triob (117945599): triple functional domain protein isoform X1 [K08810; EC 2.7.11.1]
- 117957010: triple functional domain protein-like isoform X1 [K08810; EC 2.7.11.1]
- ank2b (117934606): ankyrin-2 [K09255]
- 117935502: ankyrin-2 [K09255]
- 117937160: ankyrin-3 [K09259]
- ank3a (117960667): ankyrin-3 [K09259]
- 117937103: myosin-10-like isoform X1 [K10352]
- 117957827: myosin-10 isoform X1 [K10352]
- dynll2a (117941849): dynein light chain LC8-type [K10418]
- dynll1 (117945518): dynein light chain LC8-type [K10418]
- dynll2b (117955186): dynein light chain LC8-type [K10418]
- 117939225: microtubule-associated protein 2 [K10430]
- map2 (117953238): microtubule-associated protein 2 [K10430]
- myl6 (117943567): myosin light chain 6 [K12751]
- zgc:153867 (117947797): myosin light chain 6 [K12751]
- myl9b (117943234): myosin regulatory light chain 9 [K12755]
- myl12.1 (117938016): myosin regulatory light chain 12 [K12757]
- myl12.2 (117954763): myosin regulatory light chain 12 [K12757]
- cd2ap (117961260): CD2-associated protein [K13738]
- dok1b (117934711): docking protein 1 [K14752]
- dok1a (117957420): docking protein 1 [K14752]
- rims1b (117953118): regulating synaptic membrane exocytosis protein 1 [K15291]
- 117960400: regulating synaptic membrane exocytosis protein 1 [K15291]
- lrfn5a (117935847): leucine-rich repeat and fibronectin type-III domain-containing protein 5 [K16358]
- lrfn5b (117961328): leucine-rich repeat and fibronectin type-III domain-containing protein 5 [K16358]
- lrrc4bb (117936984): netrin-G3 ligand [K16360]
- lrrc4ba (117957568): netrin-G3 ligand [K16360]
- 117955209: cytotoxic and regulatory T-cell molecule [K16361]
- gldn (117939172): gliomedin [K16364]
- iqgap1 (117961642): Ras GTPase-activating-like protein IQGAP1 [K16848]
- zgc:101810 (117934625): actin-related protein 2 [K17260]
- 117960070: actin-related protein 2 [K17260]
- prkcq (117938902): protein kinase C theta type isoform X1 [K18052; EC 2.7.11.13]
- nphs2 (117950310): podocin [K18268]
- pmp22b (117936954): peripheral myelin protein 22 [K19289]
- pmp22a (117958037): peripheral myelin protein 22 [K19289]
- 117954179: protein kinase C beta type isoform X1 [K19662; EC 2.7.11.13]
- 117957402: protein kinase C beta type-like isoform X1 [K19662; EC 2.7.11.13]
- prkcg (117946209): protein kinase C gamma type [K19663; EC 2.7.11.13]
- nck2a (117953371): NCK adaptor protein 2 [K19862]
- mtss2b (117942127): metastasis suppressor protein 1 [K20128]
- mtss1 (117942805): metastasis suppressor protein 1 [K20128]
- 117945720: metastasis suppressor protein 1 [K20128]
- mtss1la (117948611): metastasis suppressor protein 1 [K20128]
- 117957200: metastasis suppressor protein 1 [K20128]
- 117944844: docking protein 2 [K20234]
- grip2b (117944023): glutamate receptor-interacting protein [K20251]
- 117947434: glutamate receptor-interacting protein [K20251]
- caskin2a (117936619): CASK-interacting protein [K21952]
- 117954064: CASK-interacting protein [K21952]
- caskin1 (117958185): CASK-interacting protein [K21952]
- 117958247: CASK-interacting protein [K21952]
- waslb (117938388): neural Wiskott-Aldrich syndrome protein [K23612]
- si:dkey-197j19.6 (117944035): neural Wiskott-Aldrich syndrome protein [K23612]
- wasla (117949024): neural Wiskott-Aldrich syndrome protein [K23612]
- sptbn2 (117956147): spectrin beta, non-erythrocytic 2 [K23932]
- 117939941: band 4.1-like protein 1/2/3 [K23961]
- 117942794: band 4.1-like protein 1/2/3 [K23961]
- si:dkey-178k16.1 (117948252): band 4.1-like protein 1/2/3 [K23961]
- epb41l3b (117953773): band 4.1-like protein 1/2/3 [K23961]
- epb41l2 (117961766): band 4.1-like protein 1/2/3 [K23961]
- 117937292: MAGUK p55 subfamily member 3 [K24049]
- mpp3a (117958338): MAGUK p55 subfamily member 3 [K24049]
- nphs1 (117946585): nephrin [K24496]
- 117939441: SLIT and NTRK-like protein 1 [K25832]
- slitrk2 (117951984): SLIT and NTRK-like protein 2 [K25833]
- 117935954: SLIT and NTRK-like protein 3 [K25834]
- slitrk3a (117942030): SLIT and NTRK-like protein 3 [K25834]
- slitrk5 (117939587): SLIT and NTRK-like protein 5 [K25836]
- slitrk5b (117953017): SLIT and NTRK-like protein 5 [K25836]
- slitrk6 (117939413): SLIT and NTRK-like protein 6 [K25837]
- kirrel1a (117934759): Kirrel/Neph family protein [K25874]
- kirrel3b (117941765): Kirrel/Neph family protein [K25874]
- kirrel2 (117946897): Kirrel/Neph family protein [K25874]
- kirrel1b (117953616): Kirrel/Neph family protein [K25874]
- 117955456: Kirrel/Neph family protein [K25874]
- ppfia1 (117934631): liprin-alpha [K26226]
- 117936992: liprin-alpha [K26226]
- ppfia2 (117938716): liprin-alpha [K26226]
- ppfia4 (117943316): liprin-alpha [K26226]
- ppfia3 (117957561): liprin-alpha [K26226]
- pals2a (117945991): MAGUK p55 subfamily member 6 [K28619]
- pals2b (117957281): MAGUK p55 subfamily member 6 [K28619]
